Phosphatidylethanolamine biosynthesis in Fusobacterium polymorphum

Class: Phospholipid metabolism. Proteins placed by automatic annotation (unreviewed entries).

Sub-pathway: phosphatidylethanolamine from CDP-diacylglycerol
Step 2 of 2: phosphatidylserine decarboxylase (EC 4.1.1.65). Genes: psd (CBG50_02405, A0A1Z3CG38)
  a 1,2-diacyl-sn-glycero-3-phospho-L-serine + H(+) = a 1,2-diacyl-sn-glycero-3-phosphoethanolamine + CO2 [RHEA:20828]
